Pathway: Nicotinate and nicotinamide metabolism - Variovorax boronicumulans
KEGG pathway vbo00760
Organism: Variovorax boronicumulans (Prokaryotes > Bacteria > Betaproteobacteria > Variovorax)
Genes are placed on KEGG's reference pathway by orthology. The organism may not use every step.
Class: Metabolism > Metabolism of cofactors and vitamins

## NAD biosynthesis, aspartate => quinolinate => NAD (module M00115, complete in this genome)
(1) L-Aspartate => Iminoaspartate. L-Aspartate + Oxygen <=> Iminoaspartate + Hydrogen peroxide (R00481, EC 1.4.3.16). Catalysed by L-aspartate oxidase: CKY39_07330. Alternatively: L-Aspartate + NAD+ <=> Iminoaspartate + NADH + H+ (R07410, EC 1.4.1.21). Catalysed by aspartate dehydrogenase: CKY39_14770, CKY39_21980. Alternatively: L-Aspartate + NADP+ <=> Iminoaspartate + NADPH + H+ (R07407, EC 1.4.1.21). Catalysed by aspartate dehydrogenase: CKY39_14770, CKY39_21980.
(2) Iminoaspartate => Quinolinate. Quinolinate + 2 H2O + Orthophosphate <=> Iminoaspartate + Glycerone phosphate (R04292, EC 2.5.1.72). Catalysed by quinolinate synthase: CKY39_07305.
(3) Quinolinate => Nicotinate D-ribonucleotide. Nicotinate D-ribonucleotide + Diphosphate + CO2 <=> Quinolinate + 5-Phospho-alpha-D-ribose 1-diphosphate (R03348, EC 2.4.2.19). Catalysed by nicotinate-nucleotide pyrophosphorylase (carboxylating): nadC (CKY39_07300).
(4) Nicotinate D-ribonucleotide <=> Deamino-NAD+. ATP + Nicotinate D-ribonucleotide <=> Diphosphate + Deamino-NAD+ (R03005, EC 2.7.7.1, 2.7.7.18). Catalysed by nicotinate-nucleotide adenylyltransferase: nadD (CKY39_18385); bifunctional NMN adenylyltransferase/nudix hydrolase: CKY39_30805.
(5) Deamino-NAD+ => NAD+. ATP + Deamino-NAD+ + Ammonia <=> AMP + Diphosphate + NAD+ (R00189, EC 6.3.1.5). Catalysed by NAD+ synthase: CKY39_03485. Alternatively: ATP + Deamino-NAD+ + L-Glutamine + H2O <=> AMP + Diphosphate + NAD+ + L-Glutamate (R00257, EC 6.3.5.1). Catalysed by NAD+ synthase (glutamine-hydrolysing): CKY39_19145.

## Further reactions
- Nicotinate => 6-Hydroxynicotinate. Nicotinate + H2O + 2 Ferricytochrome <=> 6-Hydroxynicotinate + 2 Ferrocytochrome + 2 H+ (R09473, EC 1.17.2.1). Catalysed by nicotinate dehydrogenase subunit A: CKY39_01185; nicotinate dehydrogenase subunit B: CKY39_01190.
- Maleic acid <=> Fumarate (R01087, EC 5.2.1.1). Catalysed by maleate isomerase: CKY39_18070, CKY39_21880.
- Succinate semialdehyde => Succinate. Succinate semialdehyde + NAD+ + H2O <=> Succinate + NADH + H+ (R00713, EC 1.2.1.16). Catalysed by succinate-semialdehyde dehydrogenase / glutarate-semialdehyde dehydrogenase: CKY39_02515, CKY39_09060, gabD (CKY39_23845).
- Succinate semialdehyde => Succinate. Succinate semialdehyde + NADP+ + H2O <=> Succinate + NADPH + H+ (R00714, EC 1.2.1.16, 1.2.1.79). Catalysed by succinate-semialdehyde dehydrogenase / glutarate-semialdehyde dehydrogenase: CKY39_02515, CKY39_09060, gabD.
- 6-Hydroxynicotinate => 6-Oxo-1,4,5,6-tetrahydronicotinate. 6-Hydroxynicotinate + Reduced ferredoxin <=> 6-Oxo-1,4,5,6-tetrahydronicotinate + Oxidized ferredoxin (R03164, EC 1.3.7.1). Catalysed by 6-hydroxynicotinate reductase: CKY39_01135.
- 6-Oxo-1,4,5,6-tetrahydronicotinate => 2-Formylglutarate. 6-Oxo-1,4,5,6-tetrahydronicotinate + 2 H2O <=> 2-Formylglutarate + Ammonia (R07984, EC 3.5.2.18). Catalysed by enamidase: CKY39_01120.
- Nicotinate D-ribonucleotide <=> Nicotinate. Nicotinate D-ribonucleotide + Diphosphate + ADP + Orthophosphate <=> Nicotinate + 5-Phospho-alpha-D-ribose 1-diphosphate + ATP + H2O + H+ (R01724, EC 6.3.4.21). Catalysed by nicotinate phosphoribosyltransferase: pncB (CKY39_12030).
- Nicotinate D-ribonucleotide => Nicotinate D-ribonucleoside. Nicotinate D-ribonucleotide + H2O <=> Nicotinate D-ribonucleoside + Orthophosphate (R03346, EC 3.1.3.5). Catalysed by 5'-nucleotidase: CKY39_05380; 5'/3'-nucleotidase: CKY39_12475.
- Nicotinamide => Nicotinate. Nicotinamide + H2O <=> Nicotinate + Ammonia (R01268, EC 3.5.1.19). Catalysed by nicotinamidase/pyrazinamidase: CKY39_01175.
- Nicotinamide D-ribonucleotide <=> NAD+. ATP + Nicotinamide D-ribonucleotide <=> Diphosphate + NAD+ (R00137, EC 2.7.7.1, 2.7.7.18). Catalysed by nicotinate-nucleotide adenylyltransferase: nadD; bifunctional NMN adenylyltransferase/nudix hydrolase: CKY39_30805.
- NAD+ => NADP+. ATP + NAD+ <=> ADP + NADP+ (R00104, EC 2.7.1.23). Catalysed by NAD+ kinase: CKY39_27325.
- NAD+ => Nicotinamide. NAD+ + Histone N6-acetyl-L-lysine + H2O <=> Nicotinamide + Histone-L-lysine + O-Acetyl-ADP-ribose + H+ (R10633, EC 2.3.1.286). Catalysed by NAD-dependent protein deacetylase/lipoamidase: CKY39_01705.
- NAD+ => Nicotinamide. NAD+ + Protein N6-acetyl-L-lysine + H2O <=> Nicotinamide + Protein lysine + O-Acetyl-ADP-ribose + H+ (R10634, EC 2.3.1.286). Catalysed by NAD-dependent protein deacetylase/lipoamidase: CKY39_01705.
- NAD+ <=> NADP+. NADPH + NAD+ + H+ <=> NADP+ + NADH + H+ (R13176, EC 7.1.1.1). Catalysed by proton-translocating NAD(P)+ transhydrogenase subunit alpha: CKY39_02260, CKY39_02270; proton-translocating NAD(P)+ transhydrogenase subunit beta: CKY39_02275.
- Nicotinamide D-ribonucleotide => Nicotinate D-ribonucleotide. Nicotinamide D-ribonucleotide + H2O <=> Nicotinate D-ribonucleotide + Ammonia (R02322, EC 3.5.1.42). Catalysed by nicotinamide-nucleotide amidase: CKY39_02795, CKY39_21065.
- Nicotinamide D-ribonucleotide => Nicotinamide-beta-riboside. Nicotinamide D-ribonucleotide + H2O <=> Nicotinamide-beta-riboside + Orthophosphate (R02323, EC 3.1.3.5). Catalysed by 5'-nucleotidase: CKY39_05380; 5'/3'-nucleotidase: CKY39_12475.

## Modules complete in this genome
- NAD biosynthesis, aspartate => quinolinate => NAD (M00115)
